Gluconeogenesis in Peptoniphilus duerdenii ATCC BAA-1640

Class: Carbohydrate biosynthesis. Proteins placed by automatic annotation (unreviewed entries).

Member: pyruvate, water dikinase (EC 2.7.9.2). Genes: ppsA (HMPREF9225_1840, E0NNV1)
  pyruvate + ATP + H2O = phosphoenolpyruvate + AMP + phosphate + 2 H(+) [RHEA:11364]
Member: triose-phosphate isomerase (EC 5.3.1.1). Genes: tpiA (HMPREF9225_0422, E0NJT3)
  D-glyceraldehyde 3-phosphate = dihydroxyacetone phosphate [RHEA:18585]
Member: L-serine ammonia-lyase (EC 4.3.1.17). Genes: sdaAB (HMPREF9225_0746, E0NKQ7)
  L-serine = pyruvate + NH4(+) [RHEA:19169]
